DTDP-L-rhamnose biosynthesis in Comamonas serinivorans

Class: Carbohydrate biosynthesis. Proteins placed by automatic annotation (unreviewed entries).

Member: dTDP-4-dehydrorhamnose 3,5-epimerase (EC 5.1.3.13). Genes: CCO03_17945 (A0A1Y0EU95)
  dTDP-4-dehydro-6-deoxy-alpha-D-glucose = dTDP-4-dehydro-beta-L-rhamnose [RHEA:16969]
Member: dTDP-4-dehydrorhamnose reductase (EC 1.1.1.133). Genes: CCO03_17970 (A0A1Y0ESG0)
  dTDP-beta-L-rhamnose + NADP(+) = dTDP-4-dehydro-beta-L-rhamnose + NADPH + H(+) [RHEA:21796]
